3-deoxy-D-manno-octulosonate biosynthesis in Algoriphagus boseongensis

Class: Carbohydrate biosynthesis. Proteins placed by automatic annotation (unreviewed entries).

Sub-pathway: 3-deoxy-D-manno-octulosonate from D-ribulose 5-phosphate
Step 2 of 3: 3-deoxy-8-phosphooctulonate synthase (EC 2.5.1.55). Genes: kdsA (DFQ04_0122, A0A4R6T851)
  D-arabinose 5-phosphate + phosphoenolpyruvate + H2O = 3-deoxy-alpha-D-manno-2-octulosonate-8-phosphate + phosphate [RHEA:14053]
